Organism: Beta vulgaris
Source: MapMan bin assignment (PLAZA 5.0)

Genes assigned to this bin (11):
EL10Ac4g07516, EL10Ac8g19916, EL10Ac4g09864, EL10Ac4g09349, EL10Ac4g08530, EL10Ac6g15211, EL10Ac7g17585, EL10Ac5g11437, EL10Ac4g07989, EL10Ac6g14723, EL10Ac5g13063

MapMan bin: Cytoskeleton organisation > microtubular network > Kinesin microtubule-based motor protein activities > motor protein (Kinesin-14)
Identifier: 20.1.3.12
Parent bin: Cytoskeleton organisation > microtubular network > Kinesin microtubule-based motor protein activities
